IMP biosynthesis via de novo pathway in Acinetobacter celticus

Class: Purine metabolism. Proteins placed by automatic annotation (unreviewed entries).

Sub-pathway: IMP from 5-formamido-1-(5-phospho-D-ribosyl)imidazole-4-carboxamide
Step 1 of 1: IMP cyclohydrolase (EC 3.5.4.10); phosphoribosylaminoimidazolecarboxamide formyltransferase (EC 2.1.2.3). Genes: purH (BBP83_09135, A0A1C3CVK2)
  IMP + H2O = 5-formamido-1-(5-phospho-D-ribosyl)imidazole-4-carboxamide [RHEA:18445]
  (6R)-10-formyltetrahydrofolate + 5-amino-1-(5-phospho-beta-D-ribosyl)imidazole-4-carboxamide = 5-formamido-1-(5-phospho-D-ribosyl)imidazole-4-carboxamide + (6S)-5,6,7,8-tetrahydrofolate [RHEA:22192]

Sub-pathway: N(1)-(5-phospho-D-ribosyl)glycinamide from 5-phospho-alpha-D-ribose 1-diphosphate
Step 1 of 2: amidophosphoribosyltransferase (EC 2.4.2.14). Genes: purF (BBP83_06255, A0A1C3CWI0)
  5-phospho-beta-D-ribosylamine + L-glutamate + diphosphate = 5-phospho-alpha-D-ribose 1-diphosphate + L-glutamine + H2O [RHEA:14905]
Step 2 of 2: phosphoribosylamine--glycine ligase (EC 6.3.4.13). Genes: purD (BBP83_09140, A0A1C3CVD3)
  5-phospho-beta-D-ribosylamine + glycine + ATP = N(1)-(5-phospho-beta-D-ribosyl)glycinamide + ADP + phosphate + H(+) [RHEA:17453]

Sub-pathway: N(2)-formyl-N(1)-(5-phospho-D-ribosyl)glycinamide from N(1)-(5-phospho-D-ribosyl)glycinamide (10-formyl THF route)
Step 1 of 1: phosphoribosylglycinamide formyltransferase 1 (EC 2.1.2.2). Genes: purN (BBP83_07220, A0A1C3CWZ9)
  N(1)-(5-phospho-beta-D-ribosyl)glycinamide + (6R)-10-formyltetrahydrofolate = N(2)-formyl-N(1)-(5-phospho-beta-D-ribosyl)glycinamide + (6S)-5,6,7,8-tetrahydrofolate + H(+) [RHEA:15053]

Sub-pathway: N(2)-formyl-N(1)-(5-phospho-D-ribosyl)glycinamide from N(1)-(5-phospho-D-ribosyl)glycinamide (formate route)
Step 1 of 1: phosphoribosylglycinamide formyltransferase 2 (EC 6.3.1.21). Genes: purT (BBP83_03645, A0A1C3CXL5)
  N(1)-(5-phospho-beta-D-ribosyl)glycinamide + formate + ATP = N(2)-formyl-N(1)-(5-phospho-beta-D-ribosyl)glycinamide + ADP + phosphate + H(+) [RHEA:24829]

Sub-pathway: 5-amino-1-(5-phospho-D-ribosyl)imidazole from N(2)-formyl-N(1)-(5-phospho-D-ribosyl)glycinamide
Step 1 of 2: phosphoribosylformylglycinamidine synthase (EC 6.3.5.3). Genes: purL (BBP83_07105, A0A1C3CWN6)
  N(2)-formyl-N(1)-(5-phospho-beta-D-ribosyl)glycinamide + L-glutamine + ATP + H2O = 2-formamido-N(1)-(5-O-phospho-beta-D-ribosyl)acetamidine + L-glutamate + ADP + phosphate + H(+) [RHEA:17129]
Step 2 of 2: phosphoribosylformylglycinamidine cyclo-ligase (EC 6.3.3.1). Genes: purM (BBP83_07215, A0A1C3CWT1)
  2-formamido-N(1)-(5-O-phospho-beta-D-ribosyl)acetamidine + ATP = 5-amino-1-(5-phospho-beta-D-ribosyl)imidazole + ADP + phosphate + H(+) [RHEA:23032]

Sub-pathway: 5-amino-1-(5-phospho-D-ribosyl)imidazole-4-carboxylate from 5-amino-1-(5-phospho-D-ribosyl)imidazole (N5-CAIR route)
Step 1 of 2: 5-(carboxyamino)imidazole ribonucleotide synthase (EC 6.3.4.18). Genes: purK (BBP83_14595, A0A1C3CZM4)
  5-amino-1-(5-phospho-beta-D-ribosyl)imidazole + hydrogencarbonate + ATP = 5-carboxyamino-1-(5-phospho-D-ribosyl)imidazole + ADP + phosphate + 2 H(+) [RHEA:19317]
Step 2 of 2: 5-(carboxyamino)imidazole ribonucleotide mutase (EC 5.4.99.18). Genes: purE (BBP83_14600, A0A1C3CZ44)
  5-carboxyamino-1-(5-phospho-D-ribosyl)imidazole + H(+) = 5-amino-1-(5-phospho-D-ribosyl)imidazole-4-carboxylate [RHEA:13193]

Sub-pathway: 5-amino-1-(5-phospho-D-ribosyl)imidazole-4-carboxamide from 5-amino-1-(5-phospho-D-ribosyl)imidazole-4-carboxylate
Step 1 of 2: phosphoribosylaminoimidazolesuccinocarboxamide synthase (EC 6.3.2.6). Genes: purC (BBP83_03005, A0A1C3D159)
  5-amino-1-(5-phospho-D-ribosyl)imidazole-4-carboxylate + L-aspartate + ATP = (2S)-2-[5-amino-1-(5-phospho-beta-D-ribosyl)imidazole-4-carboxamido]succinate + ADP + phosphate + 2 H(+) [RHEA:22628]
Step 2 of 2: adenylosuccinate lyase (EC 4.3.2.2). Genes: BBP83_03865 (A0A1C3CXR0)
  N(6)-(1,2-dicarboxyethyl)-AMP = fumarate + AMP [RHEA:16853]
  (2S)-2-[5-amino-1-(5-phospho-beta-D-ribosyl)imidazole-4-carboxamido]succinate = 5-amino-1-(5-phospho-beta-D-ribosyl)imidazole-4-carboxamide + fumarate [RHEA:23920]

Sub-pathway: formate from 10-formyl-5,6,7,8-tetrahydrofolate
Step 1 of 1: formyltetrahydrofolate deformylase (EC 3.5.1.10). Genes: purU (BBP83_00660, A0A1C3D009)
  (6R)-10-formyltetrahydrofolate + H2O = (6S)-5,6,7,8-tetrahydrofolate + formate + H(+) [RHEA:19833]
